Alzheimer disease - Macrotis lagotis (bilby)
KEGG pathway mlao05010
Organism: Macrotis lagotis (bilby) (Eukaryotes > Animals > Mammals > other Metatheria)
Projected from a reference pathway through KEGG orthologs, so not all of it need apply to this organism.
Only part of this genome's gene assignments is listed here.
Class: Human Diseases > Neurodegenerative disease

Interactions and regulation (reference wiring, genes placed by orthology)
* APP binds NAE1 and APBB1.
* APP inhibits 141489880 [GAPDH]/141514165 [GAPDH]/141516541 [GAPDH].
* Manganese(2+) inhibits SDHA group (SDHA, SDHB, SDHC, SDHD).
* RTN4 inhibits BACE1/BACE2.
* Hg inhibits MME/141492084 [MME].
* LPL activates LRP1.
* Amyloid beta protein 40/Amyloid beta protein 42 inhibits COX4I1 group (COX4I1, COX4I2, COX5A, COX5B, COX6A1, COX6B2, COX6C, COX7B, 141489990 [COX6B], 141493437 [COX6C], 141505279 [COX7A], 141490189 [COX7B], 141504789 [COX7C]) and HSD17B10.
* APAF1 activates CASP9.
* CASP9 activates CASP3/141517643 [CASP3].
* Amyloid beta protein 40/Amyloid beta protein 42 activates CHRM1 group (CHRM1, CHRM3, CHRM5, GRM5), AGER, GRIN1 group (GRIN1, GRIN2A, GRIN2B, GRIN2C, GRIN2D), CACNA1C group (CACNA1C, CACNA1D, CACNA1F, CACNA1S) and 141521711 [CHRNA7].
* Amyloid beta protein 40/Amyloid beta protein 42 indirectly activates DKK4/DKK2.
* CHRM1 group activates 141496428 [GNAQ].
* 141496428 [GNAQ] activates PLCB4 group (PLCB4, PLCB1, PLCB3, PLCB2).
* PLCB4 group activates D-myo-Inositol 1,4,5-trisphosphate.
* D-myo-Inositol 1,4,5-trisphosphate activates ITPR1/ITPR2.
* DKK4/DKK2 inhibits WNT1 group (WNT1, WNT2B, WNT2, WNT4, WNT5B, WNT6, WNT7A, WNT9A, WNT9B, WNT10A, WNT10B, WNT11).
* WNT1 group activates the complex of LRP5/141493356 [LRP5_6] + FZD2 group (FZD2, FZD3, FZD4, FZD5, FZD8, FZD6, FZD9, FZD10, 141494042 [FZD1_7], 141494043 [FZD1_7]).
* The complex of LRP5/141493356 [LRP5_6] + FZD2 group activates DVL3/DVL1/DVL2.
* DVL3/DVL1/DVL2 inhibits GSK3B.
* GSK3B inhibits CTNNB1 by phosphorylation.
* AGER activates NOX1/CYBB/NOX4 and HRAS/KRAS/NRAS.
* HRAS/KRAS/NRAS activates ARAF/BRAF/RAF1.
* ARAF/BRAF/RAF1 activates MAP2K1/MAP2K2/141522752 [MAP2K1] by phosphorylation.
* MAP2K1/MAP2K2/141522752 [MAP2K1] activates MAPK3/MAPK1 by phosphorylation.
* NOX1/CYBB/NOX4 activates Superoxide.
* Superoxide activates RELA/NFKB1.
* RELA/NFKB1 induces expression of NOS2, PTGS2, TNF and CSF1.
* Calcium cation activates PPP3CC group (PPP3CC, PPP3CA, PPP3CB, PPP3R1), NOS1, CAPN1/CAPN2 and CALM1/141494992 [CALM].
* Calcium cation indirectly activates MAPK3/MAPK1.
* MAPK3/MAPK1 activates CASP3/141517643 [CASP3].
* CALM1/141494992 [CALM] activates PPP3CC group.
* PPP3CC group activates BAD by dephosphorylation.
* PPP3CC group activates GSK3B.
* GSK3B activates ARAF/BRAF/RAF1 and MAP2K1/MAP2K2/141522752 [MAP2K1] by phosphorylation.
* NOS1 activates Nitric oxide.
* CAPN1/CAPN2 activates CDK5R1.
* PSEN1/PSEN2 activates RYR3 and ITPR1/ITPR2.
* PSEN1/PSEN2 inhibits EIF2AK3 and ERN1.
* PSEN1/PSEN2 indirectly inhibits ATF6.
* EIF2AK3 activates EIF2S1.
* EIF2S1 activates ATF4.
* ATF4 induces expression of DDIT3.
* ERN1 activates XBP1.
* ERN1 binds TRAF2.
* TRAF2 activates MAP3K5.
* MAP3K5 activates MAP2K7 by phosphorylation.
* MAP2K7 activates MAPK9/MAPK10/MAPK8 by phosphorylation.
* ATF6 induces expression of XBP1 and DDIT3.
* Amyloid beta protein 40/Amyloid beta protein 42 inhibits the complex of PSMA6 group (PSMA6, PSMA2, PSMA4, PSMA7, PSMA5, PSMA1, PSMA3, PSMB6, PSMB7, PSMB3, PSMB2, PSMB5, PSMB1, PSMB4, 141498477 [PSMA7]) + PSMC2 group (PSMC2, PSMC1, PSMC4, PSMC6, PSMC3, PSMC5, PSMD2, PSMD1, PSMD3, PSMD12, PSMD11, PSMD6, PSMD7, PSMD13, PSMD14, PSMD8, SEM1).
* Zinc cation activates GSK3B.
* Amyloid beta protein 40/Amyloid beta protein 42 activates MAP3K5.
* Fe2+ activates CDK5.
* CDK5 activates GSK3B.
* PSEN1 activates GSK3B.
* GSK3B inhibits KIF5B group (KIF5B, KIF5C, KIF5A, KLC1, KLC3, KLC2, KLC4) by phosphorylation.
* [Protein]-N(epsilon)-(carboxymethyl)lysine/[Protein]-N(epsilon)-(carboxyethyl)lysine/[Protein]-pyrraline activates AGER.
* INS activates INSR.
* INSR activates IRS1/IRS2 by phosphorylation.
* IRS1/IRS2 activates PIK3CA group (PIK3CA, PIK3CB, PIK3CD, PIK3R1, PIK3R2, PIK3R3).
* PIK3CA group activates Phosphatidylinositol-3,4,5-trisphosphate.
* Phosphatidylinositol-3,4,5-trisphosphate activates AKT1/AKT2/AKT3.
* MAPK9/MAPK10/MAPK8 inhibits IRS1/IRS2 by phosphorylation.
* CHUK/IKBKB/IKBKG inhibits IRS1/IRS2 by phosphorylation.
* MTOR inhibits the complex of ULK1/ULK2 + ATG13 + RB1CC1 + ATG101 by phosphorylation.
* The complex of BECN1 + PIK3R4 + PIK3C3 + ATG14 + NRBF2 activates 1-Phosphatidyl-1D-myo-inositol 3-phosphate.
* 1-Phosphatidyl-1D-myo-inositol 3-phosphate activates WIPI2/WIPI1.
* ATG2B/ATG2A binds WIPI2/WIPI1.

Genes
* 141489880: glyceraldehyde-3-phosphate dehydrogenase-like [K00134; EC 1.2.1.12]
* 141514165: glyceraldehyde-3-phosphate dehydrogenase-like [K00134; EC 1.2.1.12]
* 141516541: glyceraldehyde-3-phosphate dehydrogenase-like [K00134; EC 1.2.1.12]
* WNT2B (141488405): wingless-type MMTV integration site family, member 2 [K00182]
* WNT2 (141493855): wingless-type MMTV integration site family, member 2 [K00182]
* SDHA (141501931): succinate dehydrogenase (ubiquinone) flavoprotein subunit [K00234; EC 1.3.5.1]
* SDHB (141509080): succinate dehydrogenase (ubiquinone) iron-sulfur subunit [K00235; EC 1.3.5.1]
* SDHC (141488241): succinate dehydrogenase (ubiquinone) cytochrome b560 subunit [K00236]
* SDHD (141508247): succinate dehydrogenase (ubiquinone) membrane anchor subunit [K00237]
* WNT4 (141509017): wingless-type MMTV integration site family, member 4 [K00408]
* UQCRFS1 (141505532): ubiquinol-cytochrome c reductase iron-sulfur subunit [K00411; EC 7.1.1.8]
* CYC1 (141500151): ubiquinol-cytochrome c reductase cytochrome c1 subunit [K00413]
* UQCRC1 (141495944): ubiquinol-cytochrome c reductase core subunit 1 [K00414]
* UQCRC2 (141502161): ubiquinol-cytochrome c reductase core subunit 2 [K00415]
* UQCRH (141512529): ubiquinol-cytochrome c reductase subunit 6 [K00416]
* UQCR10 (141501889): ubiquinol-cytochrome c reductase subunit 9 [K00419]
* UQCR11 (141501039): ubiquinol-cytochrome c reductase subunit 10 [K00420]
* WNT5B (141493523): wingless-type MMTV integration site family, member 5 [K00444]
* WNT6 (141491690): wingless-type MMTV integration site family, member 6 [K00445]
* WNT7A (141496147): wingless-type MMTV integration site family, member 7 [K00572]
* PIK3C3 (141503107): phosphatidylinositol 3-kinase [K00914; EC 2.7.1.137]
* PIK3CA (141490744): phosphatidylinositol-4,5-bisphosphate 3-kinase catalytic subunit alpha/beta/delta [K00922; EC 2.7.1.153]
* PIK3CB (141507321): phosphatidylinositol-4,5-bisphosphate 3-kinase catalytic subunit alpha/beta/delta [K00922; EC 2.7.1.153]
* PIK3CD (141509177): phosphatidylinositol-4,5-bisphosphate 3-kinase catalytic subunit alpha/beta/delta [K00922; EC 2.7.1.153]
* LPL (141504221): lipoprotein lipase [K01059; EC 3.1.1.34]
* WNT9A (141495904): wingless-type MMTV integration site family, member 9 [K01064]
* WNT9B (141511394): wingless-type MMTV integration site family, member 9 [K01064]
* WNT10A (141491689): wingless-type MMTV integration site family, member 10 [K01357]
* WNT10B (141511645): wingless-type MMTV integration site family, member 10 [K01357]
* CAPN1 (141518789): calpain-1 [K01367; EC 3.4.22.52]
* WNT11 (141508368): wingless-type MMTV integration site family, member 11 [K01384]
* MME (141490650): neprilysin [K01389; EC 3.4.24.11]
* 141492084: neprilysin [K01389; EC 3.4.24.11]
* IDE (141521146): insulysin [K01408; EC 3.4.24.56]
* APAF1 (141515243): apoptotic protease-activating factor [K02084]
* APC (141497764): adenomatosis polyposis coli protein [K02085]
* APC2 (141500966): adenomatosis polyposis coli protein [K02085]
* CDK5 (141492724): cyclin-dependent kinase 5 [K02090; EC 2.7.11.22]
* CTNNB1 (141494556): catenin beta 1 [K02105]
* 141488389: F-type H+-transporting ATPase subunit b [K02127]
* ATP5PB (141488393): F-type H+-transporting ATPase subunit b [K02127]
* ATP5MC3 (141507729): F-type H+-transporting ATPase subunit c [K02128]
* ATP5MC1 (141513904): F-type H+-transporting ATPase subunit c [K02128]
* ATP5MC2 (141514732): F-type H+-transporting ATPase subunit c [K02128]
* 141515299: F-type H+-transporting ATPase subunit c [K02128]
* ATP5PF (141506822): F-type H+-transporting ATPase subunit 6 [K02131]
* ATP5F1A (141497311): F-type H+-transporting ATPase subunit alpha [K02132]
* ATP5F1B (141515080): F-type H+-transporting ATPase subunit beta [K02133; EC 7.1.2.2]
* ATP5F1D (141500940): F-type H+-transporting ATPase subunit delta [K02134]
* 141490188: F-type H+-transporting ATPase subunit epsilon [K02135]
* ATP5F1E (141504950): F-type H+-transporting ATPase subunit epsilon [K02135]
* ATP5F1C (141493190): F-type H+-transporting ATPase subunit gamma [K02136]
* ATP5PO (141506881): F-type H+-transporting ATPase subunit O [K02137]
* 141511409: F-type H+-transporting ATPase subunit O [K02137]
* ATP5PD (141514110): F-type H+-transporting ATPase subunit d [K02138]
* AXIN1 (141495552): axin 1 [K02157]
* BAD (141518845): Bcl-2-antagonist of cell death [K02158]
* DKK4 (141504199): dickkopf 1/2/4 [K02165]
* DKK2 (141517580): dickkopf 1/2/4 [K02165]
* 141494992: calmodulin-alpha-like [K02183]
* CALM1 (141522247): calmodulin-1 [K02183]
* 141517643: caspase 3 [K02187; EC 3.4.22.56]
* CASP3 (141517644): caspase 3 [K02187; EC 3.4.22.56]
* FZD2 (141513960): frizzled 2 [K02235]
* COX4I1 (141498608): cytochrome c oxidase subunit 4 [K02263]
* COX4I2 (141505732): cytochrome c oxidase subunit 4 [K02263]
* COX5A (141520846): cytochrome c oxidase subunit 5a [K02264]
* COX5B (141504779): cytochrome c oxidase subunit 5b [K02265]
* COX6A1 (141501739): cytochrome c oxidase subunit 6a [K02266]
* 141489990: cytochrome c oxidase subunit 6B1-like [K02267]
* COX6B2 (141510060): cytochrome c oxidase subunit 6B2 [K02267]
* 141493437: cytochrome c oxidase subunit 6c [K02268]
* COX6C (141497773): cytochrome c oxidase subunit 6c [K02268]
* 141505279: cytochrome c oxidase subunit 7A2, mitochondrial-like [K02270]
* 141490189: cytochrome c oxidase subunit 7b [K02271]
* COX7B (141497844): cytochrome c oxidase subunit 7b [K02271]
* 141504789: cytochrome c oxidase subunit 7c [K02272]
* FZD3 (141504286): frizzled 3 [K02329]
* DVL3 (141489030): segment polarity protein dishevelled [K02353]
* DVL1 (141509313): segment polarity protein dishevelled [K02353]
* DVL2 (141514538): segment polarity protein dishevelled [K02353]
* FZD4 (141508439): frizzled 4 [K02354]
* FZD5 (141491011): frizzled 5/8 [K02375]
* FZD8 (141492647): frizzled 5/8 [K02375]
* FZD6 (141497994): frizzled 6 [K02376]
* 141494042: LOW QUALITY PROTEIN: frizzled-1-like [K02432]
* 141494043: LOW QUALITY PROTEIN: frizzled-1-like [K02432]
* NFKB1 (141517302): nuclear factor NF-kappa-B p105 subunit [K02580]
* PIK3R1 (141498262): phosphoinositide-3-kinase regulatory subunit alpha/beta/delta [K02649]
* PIK3R2 (141501125): phosphoinositide-3-kinase regulatory subunit alpha/beta/delta [K02649]
* PIK3R3 (141512534): phosphoinositide-3-kinase regulatory subunit alpha/beta/delta [K02649]
* PSMA1 (141518314): 20S proteasome subunit alpha 6 [K02725; EC 3.4.25.1]
* PSMA2 (141496654): 20S proteasome subunit alpha 2 [K02726; EC 3.4.25.1]
* PSMA3 (141522448): 20S proteasome subunit alpha 7 [K02727; EC 3.4.25.1]
* PSMA4 (141520724): 20S proteasome subunit alpha 3 [K02728; EC 3.4.25.1]
* PSMA5 (141488346): 20S proteasome subunit alpha 5 [K02729; EC 3.4.25.1]
* PSMA6 (141506535): 20S proteasome subunit alpha 1 [K02730; EC 3.4.25.1]
* 141498477: 20S proteasome subunit alpha 4 [K02731; EC 3.4.25.1]
* PSMA7 (141504973): 20S proteasome subunit alpha 4 [K02731; EC 3.4.25.1]
* PSMB1 (141488211): 20S proteasome subunit beta 6 [K02732; EC 3.4.25.1]
* PSMB2 (141508687): 20S proteasome subunit beta 4 [K02734; EC 3.4.25.1]
* PSMB3 (141513856): 20S proteasome subunit beta 3 [K02735; EC 3.4.25.1]
* PSMB4 (141488612): 20S proteasome subunit beta 7 [K02736; EC 3.4.25.1]
* PSMB5 (141521894): 20S proteasome subunit beta 5 [K02737; EC 3.4.25.1]
* PSMB6 (141514520): 20S proteasome subunit beta 1 [K02738; EC 3.4.25.1]
* PSMB7 (141505627): 20S proteasome subunit beta 2 [K02739; EC 3.4.25.1]
* HRAS (141518566): GTPase HRas [K02833]
* FZD9 (141488937): frizzled 9/10 [K02842]
* FZD10 (141497755): frizzled 9/10 [K02842]
* PSMD2 (141489024): 26S proteasome regulatory subunit N1 [K03028]
* PSMD14 (141507837): 26S proteasome regulatory subunit N11 [K03030]
* PSMD8 (141509460): 26S proteasome regulatory subunit N12 [K03031]
* PSMD1 (141489056): 26S proteasome regulatory subunit N2 [K03032]
* PSMD3 (141513822): 26S proteasome regulatory subunit N3 [K03033]
* PSMD12 (141514185): 26S proteasome regulatory subunit N5 [K03035]
* PSMD11 (141488681): 26S proteasome regulatory subunit N6 [K03036]
* PSMD6 (141496345): 26S proteasome regulatory subunit N7 [K03037]
* PSMD7 (141497581): 26S proteasome regulatory subunit N8 [K03038]
* PSMD13 (141518543): 26S proteasome regulatory subunit N9 [K03039]
* PSMC2 (141493098): 26S proteasome regulatory subunit T1 [K03061]
* PSMC1 (141522249): 26S proteasome regulatory subunit T2 [K03062]
* PSMC4 (141509412): 26S proteasome regulatory subunit T3 [K03063]
* PSMC6 (141506512): 26S proteasome regulatory subunit T4 [K03064]
* PSMC3 (141518523): 26S proteasome regulatory subunit T5 [K03065]
* PSMC5 (141514030): 26S proteasome regulatory subunit T6 [K03066]
* 141493356: low density lipoprotein receptor-related protein 5/6 [K03068]
* LRP5 (141518667): low density lipoprotein receptor-related protein 5/6 [K03068]
* GSK3B (141507171): glycogen synthase kinase 3 beta [K03083; EC 2.7.11.26]
* CSNK2A2 (141496387): casein kinase II subunit alpha [K03097; EC 2.7.11.1]
* CSNK2A1 (141505723): casein kinase II subunit alpha [K03097; EC 2.7.11.1]
* CSNK2B (141523494): casein kinase II subunit beta [K03115]
* TNF (141489601): tumor necrosis factor superfamily, member 2 [K03156]
* TRAF2 (141505114): TNF receptor-associated factor 2 [K03173; EC 2.3.2.27]
* WNT1 (141511644): wingless-type MMTV integration site family, member 1 [K03209]
* EIF2S1 (141522564): translation initiation factor 2 subunit 1 [K03237]
* CAPN2 (141513183): calpain-2 [K03853; EC 3.4.22.53]
* NDUFS1 (141491027): NADH dehydrogenase (ubiquinone) Fe-S protein 1 [K03934; EC 7.1.1.2]
* NDUFS2 (141488233): NADH dehydrogenase (ubiquinone) Fe-S protein 2 [K03935; EC 7.1.1.2]
* NDUFS3 (141518529): NADH dehydrogenase (ubiquinone) Fe-S protein 3 [K03936; EC 7.1.1.2]
* NDUFS4 (141500739): NADH dehydrogenase (ubiquinone) Fe-S protein 4 [K03937]
* NDUFS5 (141508737): NADH dehydrogenase (ubiquinone) Fe-S protein 5 [K03938]
* NDUFS6 (141502999): NADH dehydrogenase (ubiquinone) Fe-S protein 6 [K03939]
* NDUFS7 (141500958): NADH dehydrogenase (ubiquinone) Fe-S protein 7 [K03940; EC 7.1.1.2]
* NDUFS8 (141518673): NADH dehydrogenase (ubiquinone) Fe-S protein 8 [K03941; EC 7.1.1.2]
* NDUFV1 (141516617): NADH dehydrogenase (ubiquinone) flavoprotein 1 [K03942; EC 7.1.1.2]
* NDUFV2 (141498434): NADH dehydrogenase (ubiquinone) flavoprotein 2 [K03943; EC 7.1.1.2]
* NDUFV3 (141506807): NADH dehydrogenase (ubiquinone) flavoprotein 3 [K03944]
* NDUFA1 (141498250): NADH dehydrogenase (ubiquinone) 1 alpha subcomplex subunit 1 [K03945]
* NDUFA2 (141506259): NADH dehydrogenase (ubiquinone) 1 alpha subcomplex subunit 2 [K03946]
* 141506892: NADH dehydrogenase (ubiquinone) 1 alpha subcomplex subunit 3 [K03947]
* NDUFA3 (141509948): NADH dehydrogenase (ubiquinone) 1 alpha subcomplex subunit 3 [K03947]
* COXFA4 (141494315): NADH dehydrogenase (ubiquinone) 1 alpha subcomplex subunit 4 [K03948]
* COXFA4L2 (141515057): NADH dehydrogenase (ubiquinone) 1 alpha subcomplex subunit 4 [K03948]
* 141521325: NADH dehydrogenase (ubiquinone) 1 alpha subcomplex subunit 4 [K03948]
* NDUFA5 (141492999): NADH dehydrogenase (ubiquinone) 1 alpha subcomplex subunit 5 [K03949]
* 141511124: NADH dehydrogenase (ubiquinone) 1 alpha subcomplex subunit 5 [K03949]
* NDUFA6 (141515472): NADH dehydrogenase (ubiquinone) 1 alpha subcomplex subunit 6 [K03950]
* NDUFA7 (141501226): NADH dehydrogenase (ubiquinone) 1 alpha subcomplex subunit 7 [K03951]
* NDUFA8 (141505648): NADH dehydrogenase (ubiquinone) 1 alpha subcomplex subunit 8 [K03952]
* NDUFA9 (141493371): NADH dehydrogenase (ubiquinone) 1 alpha subcomplex subunit 9 [K03953]
* NDUFA10 (141489136): NADH dehydrogenase (ubiquinone) 1 alpha subcomplex subunit 10 [K03954]
* NDUFAB1 (141495477): NADH dehydrogenase (ubiquinone) 1 alpha/beta subcomplex 1, acyl-carrier protein [K03955]
* NDUFA11 (141500556): NADH dehydrogenase (ubiquinone) 1 alpha subcomplex subunit 11 [K03956]
* NDUFB2 (141492859): NADH dehydrogenase (ubiquinone) 1 beta subcomplex subunit 2 [K03958]
* NDUFB3 (141491081): NADH dehydrogenase (ubiquinone) 1 beta subcomplex subunit 3 [K03959]
* NDUFB4 (141507180): NADH dehydrogenase (ubiquinone) 1 beta subcomplex subunit 4 [K03960]
* NDUFB5 (141490753): NADH dehydrogenase (ubiquinone) 1 beta subcomplex subunit 5 [K03961]
* NDUFB7 (141500461): NADH dehydrogenase (ubiquinone) 1 beta subcomplex subunit 7 [K03963]
* NDUFB8 (141521392): NADH dehydrogenase (ubiquinone) 1 beta subcomplex subunit 8 [K03964]
* NDUFB9 (141498465): NADH dehydrogenase (ubiquinone) 1 beta subcomplex subunit 9 [K03965]
* NDUFB10 (141495641): NADH dehydrogenase (ubiquinone) 1 beta subcomplex subunit 10 [K03966]
* NDUFC2 (141508392): NADH dehydrogenase (ubiquinone) 1 subunit C2 [K03968]
* CHRM1 (141518871): muscarinic acetylcholine receptor M1 [K04129]
* CHRM3 (141513261): muscarinic acetylcholine receptor M3 [K04131]
* CHRM5 (141520245): muscarinic acetylcholine receptor M5 [K04133]
* PPP3CC (141504253): serine/threonine-protein phosphatase 2B catalytic subunit [K04348; EC 3.1.3.16]
* PPP3CA (141517271): serine/threonine-protein phosphatase 2B catalytic subunit [K04348; EC 3.1.3.16]
* PPP3CB (141520903): serine/threonine-protein phosphatase 2B catalytic subunit [K04348; EC 3.1.3.16]
* BRAF (141492855): B-Raf proto-oncogene serine/threonine-protein kinase [K04365; EC 2.7.11.1]
* RAF1 (141496234): RAF proto-oncogene serine/threonine-protein kinase [K04366; EC 2.7.11.1]
* MAP2K1 (141521659): mitogen-activated protein kinase kinase 1 [K04368; EC 2.7.12.2]
* 141522752: mitogen-activated protein kinase kinase 1 [K04368; EC 2.7.12.2]
* MAP2K2 (141500645): mitogen-activated protein kinase kinase 2 [K04369; EC 2.7.12.2]
* MAPK3 (141495705): mitogen-activated protein kinase 1/3 [K04371; EC 2.7.11.24]
* MAPK1 (141502056): mitogen-activated protein kinase 1/3 [K04371; EC 2.7.11.24]
* ATF4 (141515428): cyclic AMP-dependent transcription factor ATF-4 [K04374]
* AXIN2 (141514173): axin 2 [K04385]
* CASP7 (141521269): caspase 7 [K04397; EC 3.4.22.60]
* CASP9 (141509111): caspase 9 [K04399; EC 3.4.22.62]
* MAP3K5 (141488006): mitogen-activated protein kinase kinase kinase 5 [K04426; EC 2.7.11.25]
* MAP2K7 (141501256): mitogen-activated protein kinase kinase 7 [K04431; EC 2.7.12.2]
* MAPK9 (141505911): mitogen-activated protein kinase 8/9/10 (c-Jun N-terminal kinase) [K04440; EC 2.7.11.24]
* MAPK10 (141517534): mitogen-activated protein kinase 8/9/10 (c-Jun N-terminal kinase) [K04440; EC 2.7.11.24]
* MAPK8 (141521017): mitogen-activated protein kinase 8/9/10 (c-Jun N-terminal kinase) [K04440; EC 2.7.11.24]
* DDIT3 (141515050): DNA damage-inducible transcript 3 [K04452]
* AKT1 (141506437): RAC serine/threonine-protein kinase [K04456; EC 2.7.11.1]
* AKT2 (141509479): RAC serine/threonine-protein kinase [K04456; EC 2.7.11.1]
* AKT3 (141513246): RAC serine/threonine-protein kinase [K04456; EC 2.7.11.1]
* CHUK (141520783): inhibitor of nuclear factor kappa-B kinase subunit alpha [K04467; EC 2.7.11.10]
* PSEN1 (141522382): presenilin 1 [K04505; EC 3.4.23.-]
* APP (141506833): amyloid beta A4 protein [K04520]
* BACE1 (141508293): beta-site APP-cleaving enzyme 1 (memapsin 2) [K04521; EC 3.4.23.46]
* PSEN2 (141513213): presenilin 2 [K04522; EC 3.4.23.-]
* INS (141516584): insulin [K04526]
* INSR (141501283): insulin receptor [K04527; EC 2.7.10.1]
* APBB1 (141508646): amyloid beta A4 precursor protein-binding family B member 1 [K04529]
* NAE1 (141500098): NEDD8-activating enzyme E1 regulatory subunit [K04532]
* LRP1 (141515061): low-density lipoprotein receptor-related protein 1 (alpha-2-macroglobulin receptor) [K04550]
* GRM5 (141508449): metabotropic glutamate receptor 5 [K04604]
* 141496428: guanine nucleotide-binding protein G(q) subunit alpha [K04634]
* RELA (141518767): transcription factor p65 [K04735]
* 141521711: nicotinic acetylcholine receptor alpha-7 [K04809]
* CACNA1C (141493517): voltage-dependent calcium channel L type alpha-1C [K04850]
* CACNA1D (141496630): voltage-dependent calcium channel L type alpha-1D [K04851]
* CACNA1F (141498713): voltage-dependent calcium channel L type alpha-1F [K04853]
* CACNA1S (141512947): voltage-dependent calcium channel L type alpha-1S [K04857]
* ITPR1 (141496290): inositol 1,4,5-triphosphate receptor type 1 [K04958]
* ITPR2 (141494213): inositol 1,4,5-triphosphate receptor type 2 [K04959]
* RYR3 (141521984): ryanodine receptor 3 [K04963]
* GRIN1 (141505066): glutamate receptor ionotropic, NMDA 1 [K05208]
* GRIN2A (141495248): glutamate receptor ionotropic, NMDA 2A [K05209]
* GRIN2B (141493340): glutamate receptor ionotropic, NMDA 2B [K05210]
* GRIN2C (141514117): glutamate receptor ionotropic, NMDA 2C [K05211]
* GRIN2D (141509931): glutamate receptor ionotropic, NMDA 2D [K05212]
* CSF1 (141488360): macrophage colony-stimulating factor 1 [K05453]
* ATP2A3 (141490546): P-type Ca2+ transporter type 2A [K05853; EC 7.2.2.10]
* ATP2A1 (141495722): P-type Ca2+ transporter type 2A [K05853; EC 7.2.2.10]
* ATP2A2 (141501558): P-type Ca2+ transporter type 2A [K05853; EC 7.2.2.10]
* PLCB4 (141504452): phosphatidylinositol phospholipase C, beta [K05858; EC 3.1.4.11]
* PLCB1 (141504455): phosphatidylinositol phospholipase C, beta [K05858; EC 3.1.4.11]
* PLCB3 (141518832): phosphatidylinositol phospholipase C, beta [K05858; EC 3.1.4.11]
* PLCB2 (141522028): phosphatidylinositol phospholipase C, beta [K05858; EC 3.1.4.11]
* VDAC1 (141506629): voltage-dependent anion channel protein 1 [K05862]
* 141514021: voltage-dependent anion channel protein 1 [K05862]
* 141495070: solute carrier family 25 (mitochondrial adenine nucleotide translocator), member 4/5/6/31 [K05863]
* 141495511: solute carrier family 25 (mitochondrial adenine nucleotide translocator), member 4/5/6/31 [K05863]
* SLC25A6 (141506683): solute carrier family 25 (mitochondrial adenine nucleotide translocator), member 4/5/6/31 [K05863]
* SLC25A31 (141517403): solute carrier family 25 (mitochondrial adenine nucleotide translocator), member 4/5/6/31 [K05863]
* SLC25A4 (141517631): solute carrier family 25 (mitochondrial adenine nucleotide translocator), member 4/5/6/31 [K05863]
* 141519086: solute carrier family 25 (mitochondrial adenine nucleotide translocator), member 4/5/6/31 [K05863]
* ADAM17 (141504558): disintegrin and metalloproteinase domain-containing protein 17 [K06059; EC 3.4.24.86]
* NCSTN (141513350): nicastrin [K06171]
* APH1A (141488563): gamma-secretase subunit APH-1 [K06172]
* APH1B (141521605): gamma-secretase subunit APH-1 [K06172]
* PPP3R1 (141502669): serine/threonine-protein phosphatase 2B regulatory subunit [K06268]
* 141500578: disintegrin and metalloproteinase domain-containing protein 10 [K06704; EC 3.4.24.81]
* ADAM10 (141521725): disintegrin and metalloproteinase domain-containing protein 10 [K06704; EC 3.4.24.81]
* IRS2 (141491266): insulin receptor substrate 2 [K07187]
* MTOR (141509153): serine/threonine-protein kinase mTOR [K07203; EC 2.7.11.1]
* IKBKB (141504197): inhibitor of nuclear factor kappa-B kinase subunit beta [K07209; EC 2.7.11.10]
* IKBKG (141500687): inhibitor of nuclear factor kappa-B kinase subunit gamma [K07210]
* 141502031: tubulin alpha-3 chain isoform X1 [K07374]
* 141512980: tubulin alpha-1D chain-like [K07374]
* 141496801: tubulin beta [K07375]
* 141496815: tubulin beta [K07375]
* TUBB6 (141499852): tubulin beta [K07375]
* TUBB4A (141500517): tubulin beta [K07375]
* TUBB1 (141504948): tubulin beta [K07375]
* TUBB4B (141505079): tubulin beta [K07375]
* TUBB3 (141513293): tubulin beta [K07375]
* TUBB (141523523): tubulin beta [K07375]
* BACE2 (141506774): beta-site APP-cleaving enzyme 2 (memapsin 1) [K07747; EC 3.4.23.45]
* KRAS (141493218): GTPase KRas [K07827]
* NRAS (141488434): GTPase NRas [K07828]
* NOX1 (141500241): NADPH oxidase 1 [K08008]
* ULK2 (141488837): serine/threonine-protein kinase ULK2 [K08269; EC 2.7.11.1]
* ATG13 (141518500): autophagy-related protein 13 [K08331]
* PIK3R4 (141494515): phosphoinositide-3-kinase, regulatory subunit 4 [K08333; EC 2.7.11.1]
* BECN1 (141513715): beclin [K08334]
* HSD17B10 (141498236): 3-hydroxyacyl-CoA dehydrogenase / 3-hydroxy-2-methylbutyryl-CoA dehydrogenase [K08683; EC 1.1.1.35, 1.1.1.178]
* ARAF (141497907): A-Raf proto-oncogene serine/threonine-protein kinase [K08845; EC 2.7.11.1]
* ERN1 (141514036): serine/threonine-protein kinase/endoribonuclease IRE1 [K08852; EC 2.7.11.1, 3.1.26.-]
* EIF2AK3 (141495637): eukaryotic translation initiation factor 2-alpha kinase 3 [K08860; EC 2.7.11.1]
* 141497645: casein kinase 1, alpha [K08957; EC 2.7.11.1]
* CSNK1A1 (141506155): casein kinase 1, alpha [K08957; EC 2.7.11.1]
* CSNK1E (141515400): casein kinase 1, epsilon [K08960; EC 2.7.11.1]
* XBP1 (141501860): X box-binding protein 1 [K09027]
* ATF6 (141512700): cyclic AMP-dependent transcription factor ATF-6 alpha [K09054]
* PPIF (141520955): peptidyl-prolyl isomerase F (cyclophilin D) [K09565; EC 5.2.1.8]
* KIF5B (141492626): kinesin family member 5 (plus-end-directed kinesin ATPase) [K10396; EC 5.6.1.3]
* KIF5C (141507468): kinesin family member 5 (plus-end-directed kinesin ATPase) [K10396; EC 5.6.1.3]
* KIF5A (141515043): kinesin family member 5 (plus-end-directed kinesin ATPase) [K10396; EC 5.6.1.3]
* KLC1 (141506419): kinesin light chain [K10407]
* KLC3 (141509620): kinesin light chain [K10407]
* KLC2 (141518736): kinesin light chain [K10407]
* KLC4 (141523644): kinesin light chain [K10407]
* SEM1 (141494302): 26 proteasome complex subunit DSS1 [K10881]
* NDUFB11 (141507284): NADH dehydrogenase (ubiquinone) 1 beta subcomplex subunit 11 [K11351]
* NDUFA12 (141515209): NADH dehydrogenase (ubiquinone) 1 alpha subcomplex subunit 12 [K11352]
* NDUFA13 (141500767): NADH dehydrogenase (ubiquinone) 1 alpha subcomplex subunit 13 [K11353]
* CDK5R1 (141488679): cyclin-dependent kinase 5 activator 1 [K11716]
* PTGS2 (141512902): prostaglandin-endoperoxide synthase 2 [K11987; EC 1.14.99.1]
* NOS1 (141501699): nitric-oxide synthase, brain [K13240; EC 1.14.13.39]
* NOS2 (141488718): nitric-oxide synthase, inducible [K13241; EC 1.14.13.39]
* SLC39A3 (141500977): solute carrier family 39 (zinc transporter), member 1/2/3 [K14709]
* SLC39A1 (141513522): solute carrier family 39 (zinc transporter), member 1/2/3 [K14709]
* SLC39A2 (141521933): solute carrier family 39 (zinc transporter), member 1/2/3 [K14709]
* SLC39A4 (141500123): solute carrier family 39 (zinc transporter), member 4 [K14710]
* SLC39A5 (141515097): solute carrier family 39 (zinc transporter), member 5 [K14711]
* SLC39A6 (141497266): solute carrier family 39 (zinc transporter), member 6 [K14712]
* SLC39A7 (141523405): solute carrier family 39 (zinc transporter), member 7 [K14713]
* SLC39A8 (141517301): solute carrier family 39 (zinc transporter), member 8 [K14714]
* SLC39A9 (141522533): solute carrier family 39 (zinc transporter), member 9 [K14715]
* SLC39A10 (141507613): solute carrier family 39 (zinc transporter), member 10 [K14716]
* 141520936: voltage-dependent anion channel protein 2 [K15040]
* VDAC3 (141504200): voltage-dependent anion channel protein 3 [K15041]
* IRS1 (141490878): insulin receptor substrate 1 [K16172]
* RB1CC1 (141499767): RB1-inducible coiled-coil protein 1 [K17589]
* ATG14 (141522426): beclin 1-associated autophagy-related key regulator [K17889]
* ATG2B (141506337): autophagy-related protein 2 [K17906]
* ATG2A (141518809): autophagy-related protein 2 [K17906]
* WIPI2 (141502284): autophagy-related protein 18 [K17908]
* WIPI1 (141514169): autophagy-related protein 18 [K17908]
* AGER (141523450): receptor for advanced glycosylation end products [K19722]
* ATG101 (141514790): autophagy-related protein 101 [K19730]
* RTN4 (141501879): reticulon-4 [K20720]
* MCU (141520888): calcium uniporter protein, mitochondrial [K20858]
* NRBF2 (141520647): nuclear receptor-binding factor 2 [K21246]
* ULK1 (141501337): serine/threonine-protein kinase ULK1 [K21357; EC 2.7.11.1]
* SLC11A2 (141514811): natural resistance-associated macrophage protein 2 [K21398]
* CYBB (141506966): NADPH oxidase 2 [K21421; EC 1.-.-.-]
* NOX4 (141508450): NADPH oxidase 4 [K21423; EC 1.6.3.-]
